Efferocytosis - Phalacrocorax carbo (great cormorant)
KEGG pathway pcao04148
Organism: Phalacrocorax carbo (great cormorant) (Eukaryotes > Animals > Birds > other Neoaves)
The steps and any description are KEGG's general ones. This genome's genes are matched to them by orthology.
Class: Cellular Processes > Transport and catabolism

Interactions and regulation (reference wiring, genes placed by orthology)
* Key: -> activation, -| inhibition, => induced expression, =| repressed expression, --- binding, -+- dissociation, ..> indirect effect, -/- lost interaction, ... state change.
* CASP3 -> XKR8 group (XKR8, XKR9, XKR4, XKR6)
* CASP3 -| ATP8A2 group (ATP8A2, ATP11C, ATP11A, 104046901 [DRS2])
* XKR8 group --- BSG
* XKR8 group ... Phosphatidylserine
* Phosphatidylserine --- MFGE8; GAS6; PROS1; TIMD4/HAVCR2; STAB2
* MFGE8 --- ITGAV
* ITGAV --- ITGB3/ITGB5
* GAS6 --- MERTK; TYRO3
* MERTK -> MAPK1 (indirect effect)
* MAPK1 => PTGS2; ATP2A2 (indirect effect)
* PTGS2 -> Prostaglandin E2 (indirect effect)
* Prostaglandin E2 -> PTGER2/PTGER4/104043619 [PTGER4]
* PTGER2/PTGER4/104043619 [PTGER4] -> CREB1 (indirect effect)
* ATP2A2 -| CAMK2A/CAMK2D (indirect effect)
* CAMK2A/CAMK2D phosphorylates MAPK12 group (MAPK12, MAPK14, MAPK13, MAPK11)
* PROS1 --- MERTK; TYRO3
* TIMD4/HAVCR2 -> RAC1
* RAC1 -> ABCA1
* STAB2 --- GULP1/104053281 [GULP1]
* GULP1/104053281 [GULP1] -> RAC1
* ATP8A2 group --- CDC50A/104052657 [TMEM30]
* ATP8A2 group ... Phosphatidylserine
* ATP --- P2RY2/P2RY6/P2RY12
* UTP --- P2RY2/P2RY6/P2RY12
* Sphingosine 1-phosphate --- S1PR1
* S1PR1 -> NFATC1/NFATC3
* NFATC1/NFATC3 => HIF1A/ARNT
* 104041756 [CX3CL1] --- CX3CR1
* CX3CR1 => MERTK (indirect effect)
* THBS1 --- CD36
* CD36 -> MAP2K1/MAP2K2 (indirect effect)
* MAP2K1/MAP2K2 phosphorylates MAPK1
* ANO6 group (ANO6, ANO3, ANO4, ANO9) ... Phosphatidylserine
* CALR3 --- C1QA/C1QB/C1QC
* PECAM1 --- PECAM1
* PECAM1 -> PTPN6
* ADAM17 group (ADAM17, ADAM10, ADAM9, 104040403 [ADAM9]) -| MERTK
* MEGF10 --- C1QA/C1QB/C1QC; GULP1/104053281 [GULP1]
* JAK2 phosphorylates MAPK1
* CRK/CRKL -> DOCK1 (binding/association)
* DOCK1 -> RAC1
* RAB5A/RAB5C --- TGFBRAP1 group (TGFBRAP1, VPS8, VPS11, VPS18, VPS33A)
* DUSP4 group (DUSP4, DUSP5, DUSP7, DUSP16) -| MAPK1
* NAD+ -> SIRT1
* SIRT1 -> PBX1
* SLC66A1/104050139 [PQLC2] ... L-Arginine
* VPS11 group (VPS11, VPS18, VPS33A, VPS39) --- RAB7A/RAB7B
* LIPA/104041394 [LIPA] -> NR1H3; PPARD/PPARG
* NR1H3 => ABCA1
* PLA2G15 -> PPARD/PPARG
* PPARG --- RXRA
* PPARG => MERTK; GAS6; MFGE8; CD36

Genes
* CASP3 (104053240): caspase-3 [K02187; EC 3.4.22.56]
* 104042214: caspase-3-like [K04397; EC 3.4.22.60]
* CASP7 (104049913): caspase-7 [K04397; EC 3.4.22.60]
* 104051788: caspase-1-like [K01370; EC 3.4.22.36]
* PANX1 (104045092): pannexin-1 [K03443]
* P2RY2 (104050327): P2Y purinoceptor 2 [K04269]
* P2RY6 (104041191): P2Y purinoceptor 6 [K04272]
* P2RY12 (104048847): P2Y purinoceptor 12 [K04298]
* S1PR1 (104043600): sphingosine 1-phosphate receptor 1 [K04288]
* PLA2G6 (104052989): 85/88 kDa calcium-independent phospholipase A2 isoform X2 [K16343; EC 3.1.1.4]
* ABCA1 (104042203): ATP-binding cassette sub-family A member 1 [K05641]
* GPR132 (104051764): probable G-protein coupled receptor 132 [K08426]
* ADAM17 (104053058): disintegrin and metalloproteinase domain-containing protein 17 [K06059; EC 3.4.24.86]
* ADAM10 (104039831): disintegrin and metalloproteinase domain-containing protein 10 [K06704; EC 3.4.24.81]
* 104041756: mucin-6-like [K05508]
* CX3CR1 (104046752): CX3C chemokine receptor 1 [K04192]
* NFATC1 (104047382): nuclear factor of activated T-cells, cytoplasmic 1 [K04446]
* NFATC3 (104052610): LOW QUALITY PROTEIN: nuclear factor of activated T-cells, cytoplasmic 3-like [K17333]
* HIF1A (104047040): LOW QUALITY PROTEIN: hypoxia-inducible factor 1-alpha [K08268]
* ARNT (104053396): LOW QUALITY PROTEIN: aryl hydrocarbon receptor nuclear translocator [K09097]
* JAK2 (104047699): tyrosine-protein kinase JAK2 [K04447; EC 2.7.10.2]
* MAPK1 (104043039): mitogen-activated protein kinase 1 [K04371; EC 2.7.11.24]
* PPARG (104052479): peroxisome proliferator-activated receptor gamma [K08530]
* RXRA (104043760): retinoic acid receptor RXR-alpha [K08524]
* MFGE8 (104045260): LOW QUALITY PROTEIN: lactadherin-like [K17253]
* GAS6 (104045811): growth arrest-specific protein 6 [K05464]
* MERTK (104043752): tyrosine-protein kinase Mer-like [K05117; EC 2.7.10.1]
* CD36 (104051590): platelet glycoprotein 4 [K06259]
* THBS1 (104039883): thrombospondin-1 [K16857]
* MAP2K1 (104052467): dual specificity mitogen-activated protein kinase kinase 1 [K04368; EC 2.7.12.2]
* MAP2K2 (104050091): dual specificity mitogen-activated protein kinase kinase 2 [K04369; EC 2.7.12.2]
* PTGS2 (104046206): prostaglandin G/H synthase 2 isoform X1 [K11987; EC 1.14.99.1]
* PTGER2 (104052540): LOW QUALITY PROTEIN: prostaglandin E2 receptor EP2 subtype-like [K04259]
* PTGER4 (104040807): prostaglandin E2 receptor EP4 subtype-like [K04261]
* 104043619: prostaglandin E2 receptor EP4 subtype-like [K04261]
* CREB1 (104046677): cyclic AMP-responsive element-binding protein 1 isoform X1 [K05870]
* ATP2A2 (104047058): sarcoplasmic/endoplasmic reticulum calcium ATPase 2 [K05853; EC 7.2.2.10]
* CAMK2A (104049071): calcium/calmodulin-dependent protein kinase type II subunit alpha-like [K04515; EC 2.7.11.17]
* CAMK2D (104050127): calcium/calmodulin-dependent protein kinase type II subunit delta [K04515; EC 2.7.11.17]
* MAPK12 (104045500): LOW QUALITY PROTEIN: mitogen-activated protein kinase 12-like [K04441; EC 2.7.11.24]
* MAPK14 (104048216): mitogen-activated protein kinase 14 [K04441; EC 2.7.11.24]
* MAPK13 (104051094): mitogen-activated protein kinase 13 [K04441; EC 2.7.11.24]
* MAPK11 (104053513): mitogen-activated protein kinase 11-like [K04441; EC 2.7.11.24]
* ALOX5 (104042894): arachidonate 5-lipoxygenase [K00461; EC 1.13.11.34]
* DUSP4 (104042461): LOW QUALITY PROTEIN: dual specificity protein phosphatase 4 [K04459; EC 3.1.3.16, 3.1.3.48]
* DUSP5 (104043731): dual specificity protein phosphatase 5 [K04459; EC 3.1.3.16, 3.1.3.48]
* DUSP7 (104043882): dual specificity protein phosphatase 7 [K04459; EC 3.1.3.16, 3.1.3.48]
* DUSP16 (104049525): LOW QUALITY PROTEIN: dual specificity protein phosphatase 16 [K04459; EC 3.1.3.16, 3.1.3.48]
* ANO6 (104049935): anoctamin-6 [K19500]
* ANO3 (104053339): anoctamin-3 [K19498]
* ANO4 (104045750): anoctamin-4 [K19499]
* ANO9 (104049547): anoctamin-9-like [K19503]
* BSG (104052980): basigin [K06535]
* XKR8 (104046668): XK-related protein 8 [K26813]
* XKR9 (104039308): XK-related protein 9 [K26814]
* XKR4 (104041965): XK-related protein 4 [K26811]
* XKR6 (104043300): XK-related protein 6 [K26811]
* 104046901: probable phospholipid-transporting ATPase IA [K14802; EC 7.6.2.1]
* ATP8A2 (104048829): phospholipid-transporting ATPase IB [K14802; EC 7.6.2.1]
* ATP11C (104046794): phospholipid-transporting ATPase IG [K26934; EC 7.6.2.1]
* ATP11A (104050660): probable phospholipid-transporting ATPase IH [K26934; EC 7.6.2.1]
* CDC50A (104042322): cell cycle control protein 50A [K26935]
* 104052657: cell cycle control protein 50C-like [K26935]
* PROS1 (104041111): vitamin K-dependent protein S [K03908]
* ITGAV (104041070): LOW QUALITY PROTEIN: integrin alpha-V [K06487]
* ITGB3 (104041447): integrin beta-3 [K06493]
* ITGB5 (104044278): integrin beta-5 [K06588]
* TYRO3 (104041855): tyrosine-protein kinase receptor TYRO3 [K05116; EC 2.7.10.1]
* TIMD4 (104045993): T-cell immunoglobulin and mucin domain-containing protein 4 [K26936]
* HAVCR2 (104045992): hepatitis A virus cellular receptor 2 [K20413]
* STAB2 (104041501): LOW QUALITY PROTEIN: stabilin-2 [K19013]
* CRK (104048799): adapter molecule crk [K04438]
* CRKL (104051081): crk-like protein [K04438]
* DOCK1 (104046869): dedicator of cytokinesis protein 1-like [K13708]
* RAC1 (104040648): ras-related C3 botulinum toxin substrate 1 [K04392]
* 104040403: disintegrin and metalloproteinase domain-containing protein 9-like [K06834; EC 3.4.24.-]
* ADAM9 (104050233): disintegrin and metalloproteinase domain-containing protein 9 [K06834; EC 3.4.24.-]
* CALR3 (104039450): calreticulin [K08057]
* C1QA (104051905): complement C1q subcomponent subunit A [K03986]
* C1QB (104047019): complement C1q subcomponent subunit B [K03987]
* C1QC (104047018): complement C1q subcomponent subunit C [K03988]
* MEGF10 (104052389): multiple epidermal growth factor-like domains protein 10 isoform X1 [K24068]
* GULP1 (104052007): PTB domain-containing engulfment adapter protein 1 [K23285]
* 104053281: PTB domain-containing engulfment adapter protein 1-like [K23285]
* RAB17 (104051211): ras-related protein Rab-17 [K07909]
* RAB5A (104050986): ras-related protein Rab-5A isoform X1 [K07887]
* RAB5C (104049679): LOW QUALITY PROTEIN: ras-related protein Rab-5C-like [K07889]
* TGFBRAP1 (104046348): transforming growth factor-beta receptor-associated protein 1 [K20177]
* VPS8 (104039578): vacuolar protein sorting-associated protein 8 homolog [K20178]
* VPS11 (104039365): vacuolar protein sorting-associated protein 11 homolog [K20179]
* VPS18 (104041100): vacuolar protein sorting-associated protein 18 homolog [K20181]
* VPS33A (104039664): vacuolar protein sorting-associated protein 33A [K20182]
* RAB14 (104050124): ras-related protein Rab-14 [K07881]
* VPS39 (104051895): vam6/Vps39-like protein [K20183]
* RAB7A (104046632): ras-related protein Rab-7a isoform X1 [K07897; EC 3.6.5.2]
* RAB7B (104044236): LOW QUALITY PROTEIN: ras-related protein Rab-7b [K07898]
* SLC66A1 (104046367): lysosomal amino acid transporter 1 homolog [K23678]
* 104050139: lysosomal amino acid transporter 1 homolog [K23678]
* ARG2 (104050062): arginase-2, mitochondrial-like [K01476; EC 3.5.3.1]
* ODC1 (104053479): ornithine decarboxylase [K01581; EC 4.1.1.17]
* CH25H (104043533): cholesterol 25-hydroxylase [K10223; EC 1.14.99.38]
* NR1H3 (104047836): oxysterols receptor LXR-alpha [K08536]
* CPT1A (104039399): carnitine O-palmitoyltransferase 1, liver isoform [K08765; EC 2.3.1.21]
* 104040741: cytochrome b-c1 complex subunit Rieske, mitochondrial [K00411; EC 7.1.1.8]
* SIRT1 (104053406): NAD-dependent protein deacetylase sirtuin-1 [K11411; EC 2.3.1.286]
* PBX1 (104043310): pre-B-cell leukemia transcription factor 1-like [K09355]
* 104041394: lysosomal acid lipase/cholesteryl ester hydrolase-like [K01052; EC 3.1.1.13]
* LIPA (104043534): lysosomal acid lipase/cholesteryl ester hydrolase [K01052; EC 3.1.1.13]
* PLA2G15 (104052221): group XV phospholipase A2 [K06129; EC 3.1.1.5]
* PPARD (104045871): LOW QUALITY PROTEIN: peroxisome proliferator-activated receptor delta [K04504]
* SLC2A1 (104048023): solute carrier family 2, facilitated glucose transporter member 1 [K07299]
* SLC16A1 (104052253): monocarboxylate transporter 1 [K08179]
* SGK1 (104048992): LOW QUALITY PROTEIN: serine/threonine-protein kinase Sgk1 [K13302; EC 2.7.11.1]
* PECAM1 (104053448): platelet endothelial cell adhesion molecule [K06471]
* PTPN6 (104050459): tyrosine-protein phosphatase non-receptor type 6 [K05697; EC 3.1.3.48]
* PTPN11 (104047711): tyrosine-protein phosphatase non-receptor type 11 [K07293; EC 3.1.3.48]
